pAo_draft (panAsp-GEM): Vitamin B6 Metabolism
Organism: Aspergillus oryzae
10 reactions and 4 genes.

1. Pyridoxal 5-phosphate synthase (r1728), EC 4.-.-.-
   D-ribulose 5-phosphate + D-glyceraldehyde 3-phosphate => pyridoxal 5'-phosphate + phosphate  (cytoplasm)
   Genes: AO090701000725

2. Pyridoxal kinase (r1729), EC 2.7.1.35
   ATP + pyridoxamine => ADP + pyridoxamine 5'-phosphate  (cytoplasm)
   Genes: AO090005000781

3. Pyridoxamine phosphate oxidase (r1731), EC 1.4.3.5
   H2O + oxygen + pyridoxamine 5'-phosphate => hydrogen peroxide + NH3 + pyridoxal 5'-phosphate  (cytoplasm)
   Genes: AO090020000331 or AO090010000472;AO090010000473

4. Pyridoxal kinase (r1730), EC 2.7.1.35
   ATP + pyridoxal => ADP + pyridoxal 5'-phosphate  (cytoplasm)
   Genes: AO090005000781

5. Pyridoxal kinase (r1733), EC 2.7.1.35
   ATP + pyridoxine => ADP + pyridoxine 5'-phosphate  (cytoplasm)
   Genes: AO090005000781

6. Pyridoxamine phosphate oxidase (r1734), EC 1.4.3.5
   H2O + oxygen + pyridoxine 5'-phosphate => hydrogen peroxide + pyridoxal 5'-phosphate  (cytoplasm)
   Genes: AO090020000331 or AO090010000472;AO090010000473

7. Pyridoxamine phosphate oxidase (r1736), EC 1.4.3.5
   oxygen + pyridoxine <=> hydrogen peroxide + pyridoxal  (cytoplasm)
   Genes: AO090010000472;AO090010000473

8. Pyridoxamine phosphate oxidase (r1737), EC 1.4.3.5
   H2O + oxygen + pyridoxal <=> hydrogen peroxide + pyridoxine  (cytoplasm)
   Genes: AO090020000331

9. Pyridoxamine phosphate oxidase (r1738), EC 1.4.3.5
   H2O + oxygen + pyridoxamine <=> hydrogen peroxide + NH3 + pyridoxal  (cytoplasm)
   Genes: AO090010000472;AO090010000473

10. Pyridoxamine phosphate oxidase (r1739), EC 1.4.3.5
   H2O + NH3 + oxygen + pyridoxal <=> hydrogen peroxide + pyridoxamine  (cytoplasm)
   Genes: AO090020000331